A KEGG organism pathway
Organism: Mycobacterium novum (Prokaryotes > Bacteria > Actinomycetota > Mycobacterium)
Derived from the reference map by orthology, which does not show that the pathway is active here.
Only part of this genome's gene assignments is listed here.

[Reactions]
  3-Chloro-2-methyldienelactone => 3-Chloro-2-methylmaleylacetate. 3-Chloro-2-methyldienelactone + H2O <=> 3-Chloro-2-methylmaleylacetate (R09220, EC 3.1.1.45). Catalysed by carboxymethylenebutenolidase: MNVM_35350, MNVM_39460.
  2-Chloro-5-methyl-cis-dienelactone => 2-Chloro-5-methylmaleylacetate. 2-Chloro-5-methyl-cis-dienelactone + H2O <=> 2-Chloro-5-methylmaleylacetate (R09222, EC 3.1.1.45). Catalysed by carboxymethylenebutenolidase: MNVM_35350, MNVM_39460.

Name of this pathway: Toluene degradation - Mycobacterium novum
KEGG pathway mnm00623
Class: Metabolism > Xenobiotics biodegradation and metabolism
